D-glycero-D-manno-heptose 7-phosphate biosynthesis in Methylovirgula ligni

Class: Carbohydrate biosynthesis. Proteins placed by automatic annotation (unreviewed entries).

Sub-pathway: D-glycero-alpha-D-manno-heptose 7-phosphate and D-glycero-beta-D-manno-heptose 7-phosphate from sedoheptulose 7-phosphate
Step 1 of 1: D-sedoheptulose-7-phosphate isomerase (EC 5.3.1.28). Genes: gmhA (DES32_0463, A0A3D9Z251)
  2 D-sedoheptulose 7-phosphate = D-glycero-alpha-D-manno-heptose 7-phosphate + D-glycero-beta-D-manno-heptose 7-phosphate [RHEA:27489]
